A KEGG organism pathway
Organism: Agrobacterium leguminum (Prokaryotes > Bacteria > Alphaproteobacteria > Agrobacterium)
Derived from the reference map by orthology, which does not show that the pathway is active here.

Reactions
- 2-Hydroxycyclohexane-1-carbonyl-CoA => 2-Oxocyclohexane-1-carbonyl-CoA. 2-Hydroxycyclohexane-1-carbonyl-CoA + NAD+ <=> 2-Oxocyclohexane-1-carbonyl-CoA + NADH + H+ (R05582, EC 1.1.1.-). Catalysed by 2-hydroxycyclohexanecarboxyl-CoA dehydrogenase: CFBP4996_27590.
- 2-Oxocyclohexane-1-carbonyl-CoA => Pimeloyl-CoA. 2-Oxocyclohexane-1-carbonyl-CoA + H2O <=> Pimeloyl-CoA (R05592, EC 3.1.2.-). Catalysed by 2-ketocyclohexanecarboxyl-CoA hydrolase: CFBP4996_27595, CFBP4996_27810.
- 2-Oxo-2,3-dihydrofuran-5-acetate => 3-Oxoadipate. 2-Oxo-2,3-dihydrofuran-5-acetate + H2O <=> 3-Oxoadipate (R02991, EC 3.1.1.24). Catalysed by 3-oxoadipate enol-lactonase: pcaD (CFBP4996_24060).
- Catechol => 2-Hydroxymuconate semialdehyde. Catechol + Oxygen <=> 2-Hydroxymuconate semialdehyde (R00816, EC 1.13.11.2). Catalysed by catechol 2,3-dioxygenase: CFBP4996_02340, CFBP4996_02855.
- 2-Hydroxymuconate <=> gamma-Oxalocrotonate (R03966, EC 5.3.2.6). Catalysed by 4-oxalocrotonate tautomerase: CFBP4996_27945, CFBP4996_20845.
- Benzene-1,2,4-triol => 3-Hydroxy-cis,cis-muconate. Benzene-1,2,4-triol + Oxygen <=> 3-Hydroxy-cis,cis-muconate (R04061, EC 1.13.11.37). Catalysed by hydroxyquinol 1,2-dioxygenase: CFBP4996_28910, CFBP4996_29010.
- 2-Maleylacetate => 3-Oxoadipate. 3-Oxoadipate + NAD+ <=> 2-Maleylacetate + NADH + H+ (R02988, EC 1.3.1.32). Catalysed by maleylacetate reductase: CFBP4996_11005, CFBP4996_28905.
- 3-Oxoadipate => 3-Oxoadipyl-CoA. Succinyl-CoA + 3-Oxoadipate <=> Succinate + 3-Oxoadipyl-CoA (R02990, EC 2.8.3.6). Catalysed by 3-oxoadipate CoA-transferase, alpha subunit: CFBP4996_24085; 3-oxoadipate CoA-transferase, beta subunit: CFBP4996_24090.
- 3-Oxoadipyl-CoA => Succinyl-CoA + Acetyl-CoA. Succinyl-CoA + Acetyl-CoA <=> CoA + 3-Oxoadipyl-CoA (R00829, EC 2.3.1.174). Catalysed by 3-oxoadipyl-CoA thiolase: pcaF (CFBP4996_27745), pcaF (CFBP4996_24095).
- 2-Maleylacetate => 3-Oxoadipate. 3-Oxoadipate + NADP+ <=> 2-Maleylacetate + NADPH + H+ (R02989, EC 1.3.1.32). Catalysed by maleylacetate reductase: CFBP4996_11005, CFBP4996_28905.
- 3,4-Dihydroxybenzoate => 3-Carboxy-cis,cis-muconate. 3,4-Dihydroxybenzoate + Oxygen <=> 3-Carboxy-cis,cis-muconate (R01631, EC 1.13.11.3). Catalysed by protocatechuate 3,4-dioxygenase, alpha subunit: pcaG (CFBP4996_24040); protocatechuate 3,4-dioxygenase, beta subunit: pcaH (CFBP4996_24045).
- 3-Carboxy-cis,cis-muconate => 2-Carboxy-2,5-dihydro-5-oxofuran-2-acetate. 2-Carboxy-2,5-dihydro-5-oxofuran-2-acetate <=> 3-Carboxy-cis,cis-muconate (R03307, EC 5.5.1.2). Catalysed by 3-carboxy-cis,cis-muconate cycloisomerase: CFBP4996_24035.
- 2-Carboxy-2,5-dihydro-5-oxofuran-2-acetate <=> 2-Oxo-2,3-dihydrofuran-5-acetate. 2-Carboxy-2,5-dihydro-5-oxofuran-2-acetate <=> 2-Oxo-2,3-dihydrofuran-5-acetate + CO2 (R03470, EC 4.1.1.44). Catalysed by 4-carboxymuconolactone decarboxylase: CFBP4996_02635, pcaC (CFBP4996_24055).
- Parapyruvate => Pyruvate. Parapyruvate <=> 2 Pyruvate (R00008, EC 4.1.3.17). Catalysed by 4-hydroxy-4-methyl-2-oxoglutarate aldolase: CFBP4996_22625, CFBP4996_19295, CFBP4996_19350.
- 4-Hydroxybenzoate <=> 3,4-Dihydroxybenzoate. 4-Hydroxybenzoate + Oxygen + NADPH + H+ <=> 3,4-Dihydroxybenzoate + NADP+ + H2O (R01298, EC 1.14.13.2). Catalysed by p-hydroxybenzoate 3-monooxygenase: pobA (CFBP4996_24070).
- 3-Hydroxypimeloyl-CoA => 3-Oxopimeloyl-CoA. 3-Hydroxypimeloyl-CoA + NAD+ <=> 3-Oxopimeloyl-CoA + NADH + H+ (R05305, EC 1.1.1.35). Catalysed by 3-hydroxyacyl-CoA dehydrogenase / enoyl-CoA hydratase / 3-hydroxybutyryl-CoA epimerase: CFBP4996_00675.
- Glutaryl-CoA => Crotonoyl-CoA. Glutaryl-CoA + Electron-transferring flavoprotein <=> Crotonoyl-CoA + Reduced electron-transferring flavoprotein + CO2 (R02488, EC 1.3.8.6). Catalysed by glutaryl-CoA dehydrogenase: CFBP4996_23415.
- Crotonoyl-CoA => (S)-3-Hydroxybutanoyl-CoA. (S)-3-Hydroxybutanoyl-CoA <=> Crotonoyl-CoA + H2O (R03026, EC 4.2.1.17). Catalysed by enoyl-CoA hydratase: CFBP4996_14530; 3-hydroxyacyl-CoA dehydrogenase / enoyl-CoA hydratase / 3-hydroxybutyryl-CoA epimerase: CFBP4996_00675.
- (S)-3-Hydroxybutanoyl-CoA => Acetoacetyl-CoA. (S)-3-Hydroxybutanoyl-CoA + NADP+ <=> Acetoacetyl-CoA + NADPH + H+ (R01976, EC 1.1.1.157). Catalysed by 3-hydroxybutyryl-CoA dehydrogenase: paaC (CFBP4996_27760), CFBP4996_17560.
- Acetoacetyl-CoA => Acetyl-CoA. 2 Acetyl-CoA <=> CoA + Acetoacetyl-CoA (R00238, EC 2.3.1.9). Catalysed by acetyl-CoA C-acetyltransferase: CFBP4996_29250, CFBP4996_00670, CFBP4996_12660, CFBP4996_17005, CFBP4996_18575.
- 2,3-Dihydroxybenzoate => Catechol. 2,3-Dihydroxybenzoate <=> Catechol + CO2 (R00821, EC 4.1.1.46). Catalysed by 2,3-dihydroxybenzoate decarboxylase: CFBP4996_28920.
- 4-Carboxy-4-hydroxy-2-oxoadipate <=> Oxaloacetate + Pyruvate (R00350, EC 4.1.3.17). Catalysed by 4-hydroxy-4-methyl-2-oxoglutarate aldolase: CFBP4996_22625, CFBP4996_19295, CFBP4996_19350.
- 3-Sulfocatechol => 2-Hydroxymuconate. 3-Sulfocatechol + Oxygen + H2O <=> 2-Hydroxymuconate + Sulfite (R07795, EC 1.13.11.2). Catalysed by catechol 2,3-dioxygenase: CFBP4996_02340, CFBP4996_02855.
- 2,6-Dihydroxybenzoate => Resorcinol. 2,6-Dihydroxybenzoate <=> Resorcinol + CO2 (R11353, EC 4.1.1.103). Catalysed by gamma-resorcylate decarboxylase: CFBP4996_29015, tsdA (CFBP4996_11010).
- Resorcinol => Benzene-1,2,4-triol. Resorcinol + FADH2 + Oxygen <=> Benzene-1,2,4-triol + FAD + H2O (R11348, EC 1.14.14.27). Catalysed by resorcinol 4-hydroxylase (FADH2): CFBP4996_11015.

The pathway described above: Benzoate degradation - Agrobacterium leguminum
KEGG pathway aleg00362
Class: Metabolism > Xenobiotics biodegradation and metabolism
